Organism: Triticum aestivum
Source: MapMan bin assignment (PLAZA 5.0)

Genes assigned to this bin (4):
- LOC123062317 (DNA-(apurinic or apyrimidinic site) endonuclease, chloroplastic)
- LOC123071083 (DNA-(apurinic or apyrimidinic site) endonuclease, chloroplastic)
- LOC123079450 (DNA-(apurinic or apyrimidinic site) endonuclease, chloroplastic)
- TraesCS3A03G0791700

MapMan bin: DNA damage response > base excision repair (BER) > apurinic/apyrimidinic (AP) endonuclease activities > AP-endonuclease (ARP)
Identifier: 14.5.10.3
Parent bin: DNA damage response > base excision repair (BER) > apurinic/apyrimidinic (AP) endonuclease activities
